Methylamine degradation in Paenibacillus endophyticus

Class: One-carbon metabolism. Proteins placed by automatic annotation (unreviewed entries).

Other members. Genes: FHS16_004132 (A0A7W5CAC1)
